Chromatin organisation > post-translational histone modification > PRC1 bifunctional histone ubiquitination and methylation reader complex > associated factors > regulatory protein (VAL)
Malus domestica, MapMan bin assignment (PLAZA 5.0)

Identifier: 12.3.6.2.3
Parent bin: Chromatin organisation > post-translational histone modification > PRC1 bifunctional histone ubiquitination and methylation reader complex > associated factors

Genes assigned to this bin (7):
MD11G1053700 MD03G1051600 MD04G1174500 MD05G1324700 MD10G1302500 MD12G1188100 MD11G1053500
